Organism: Eremothecium cymbalariae DBVPG#7215. Proteins placed by automatic annotation (unreviewed entries).

Sub-pathway: XMP from IMP
Step 1 of 1: IMP dehydrogenase (EC 1.1.1.205). Genes: Ecym_7031 (G8JVM3)
  IMP + NAD(+) + H2O = XMP + NADH + H(+) [RHEA:11708]

Pathway: XMP biosynthesis via de novo pathway (purine metabolism) in Eremothecium cymbalariae DBVPG#7215.
